Fatty acid beta-oxidation in Laodelphax striatellus

Class: Lipid metabolism. Proteins placed by automatic annotation (unreviewed entries).

Member: carnitine O-palmitoyltransferase (EC 2.3.1.21). Genes: LSTR_LSTR013444 (A0A482WL59)
  (R)-carnitine + hexadecanoyl-CoA = O-hexadecanoyl-(R)-carnitine + CoA [RHEA:12661]
Member: enoyl-CoA hydratase (EC 4.2.1.17); 3-hydroxyacyl-CoA dehydrogenase (EC 1.1.1.35); long-chain-3-hydroxyacyl-CoA dehydrogenase (EC 1.1.1.211). Genes: LSTR_LSTR004871 (A0A482WI49)
  a (3S)-3-hydroxyacyl-CoA = a (2E)-enoyl-CoA + H2O [RHEA:16105]
  a (3S)-3-hydroxyacyl-CoA + NAD(+) = a 3-oxoacyl-CoA + NADH + H(+) [RHEA:22432]
  a 4-saturated-(3S)-3-hydroxyacyl-CoA = a (3E)-enoyl-CoA + H2O [RHEA:20724]
  (3S)-hydroxyhexadecanoyl-CoA + NAD(+) = 3-oxohexadecanoyl-CoA + NADH + H(+) [RHEA:31159]
  (3S)-hydroxydecanoyl-CoA + NAD(+) = 3-oxodecanoyl-CoA + NADH + H(+) [RHEA:31187]
  (3S)-hydroxyoctanoyl-CoA + NAD(+) = 3-oxooctanoyl-CoA + NADH + H(+) [RHEA:31195]
  (3S)-hydroxyhexadecanoyl-CoA = (2E)-hexadecenoyl-CoA + H2O [RHEA:31163]
  (3S)-3-hydroxydodecanoyl-CoA = (2E)-dodecenoyl-CoA + H2O [RHEA:31075]
  (3S)-hydroxyoctanoyl-CoA = (2E)-octenoyl-CoA + H2O [RHEA:31199]
  (3S)-3-hydroxydodecanoyl-CoA + NAD(+) = 3-oxododecanoyl-CoA + NADH + H(+) [RHEA:31179]
  (3S)-hydroxytetradecanoyl-CoA + NAD(+) = 3-oxotetradecanoyl-CoA + NADH + H(+) [RHEA:31167]
  1'-[1,2-di-(9Z,12Z-octadecadienoyl)-sn-glycero-3-phospho]-3'-[1-(9Z,12Z-octadecadienoyl)-sn-glycero-3-phospho]-glycerol + hexadecanoyl-CoA = 1'-[1,2-di-(9Z,12Z-octadecadienoyl)-sn-glycero-3-phospho]-3'-[1-(9Z,12Z-octadecadienoyl)-2-hexadecanoyl-sn-glycero-3-phospho]-glycerol + CoA [RHEA:43680]
  1'-[1,2-di-(9Z,12Z-octadecadienoyl)-sn-glycero-3-phospho]-3'-[1-(9Z,12Z-octadecadienoyl)-sn-glycero-3-phospho]-glycerol + (9Z)-octadecenoyl-CoA = 1'-[1,2-di-(9Z,12Z-octadecadienoyl)-sn-glycero-3-phospho]-3'-[1-(9Z,12Z-octadecadienoyl)-2-(9Z-octadecenoyl)-sn-glycero-3-phospho]-glycerol + CoA [RHEA:43676]
  1'-[1,2-di-(9Z,12Z-octadecadienoyl)-sn-glycero-3-phospho]-3'-[1-(9Z,12Z-octadecadienoyl)-sn-glycero-3-phospho]-glycerol + (9Z,12Z)-octadecadienoyl-CoA = 1',3'-bis-[1,2-di-(9Z,12Z-octadecadienoyl)-sn-glycero-3-phospho]-glycerol + CoA [RHEA:43672]
  a long-chain (3S)-3-hydroxy fatty acyl-CoA + NAD(+) = a long-chain 3-oxo-fatty acyl-CoA + NADH + H(+) [RHEA:52656]
Member. Genes: LSTR_LSTR005822 (A0A482WRV6), LSTR_LSTR011860 (A0A482XCU6)
  4,8-dimethylnonanoyl-CoA + (R)-carnitine = O-4,8-dimethylnonanoyl-(R)-carnitine + CoA [RHEA:44860]
Member. Genes: LSTR_LSTR006088 (A0A482WYC4)
  (3E,5Z,8Z,11Z,14Z)-eicosapentaenoyl-CoA = (2E,4E,8Z,11Z,14Z)-eicosapentaenoyl-CoA [RHEA:45224]
  (3E,5Z)-octadienoyl-CoA = (2E,4E)-octadienoyl-CoA [RHEA:45244]
Other members. Genes: LSTR_LSTR000737 (A0A482XFH2)
